1,4-dihydroxy-2-naphthoate biosynthesis in Edaphobacter modestus

Class: Quinol/quinone metabolism. Proteins placed by automatic annotation (unreviewed entries).

Other members. Genes: BDD14_1239 (A0A4Q7YRP2)
